Peroxisome - Companilactobacillus allii
KEGG pathway lalw04146
Organism: Companilactobacillus allii (Prokaryotes > Bacteria > Bacilli > Companilactobacillus)
Derived from the reference map by orthology, which does not show that the pathway is active here.
Only part of this genome's gene assignments is listed here.
Class: Cellular Processes > Transport and catabolism

Genes:
  BTM29_09700: mevalonate kinase [K00869; EC 2.7.1.36]
